# LOC103828454 targets

Organism: Brassica rapa
Source: PlantRegMap

Genes with the motif in their promoter (848):
LOC103249149, LOC103827557, LOC103827579, LOC103827612, LOC103827703, LOC103827743, LOC103827791, LOC103827834, LOC103827980, LOC103828053, LOC103828072, LOC103828105, LOC103828176, LOC103828194, LOC103828307, LOC103828445, LOC103828452, LOC103828604, LOC103828625, LOC103828631, LOC103828656, LOC103828769, LOC103828785, LOC103828825, LOC103828878,
LOC103828972, LOC103828975, LOC103828995, LOC103829174, LOC103829181, LOC103829225, LOC103829236, LOC103829243, LOC103829318, LOC103829447, LOC103829722, LOC103829733, LOC103829774, LOC103829835, LOC103829883, LOC103829991, LOC103830069, LOC103830131, LOC103830180, LOC103830309, LOC103830454, LOC103830460, LOC103830481, LOC103830491, LOC103830569,
LOC103830572, LOC103830676, LOC103830683, LOC103830796, LOC103830881, LOC103830945, LOC103830959, LOC103831024, LOC103831161, LOC103831200, LOC103831208, LOC103831340, LOC103831642, LOC103831670, LOC103831676, LOC103831712, LOC103831714, LOC103831723, LOC103831751, LOC103831752, LOC103831789, LOC103831795, LOC103831867, LOC103831872, LOC103831938,
LOC103831960, LOC103831961, LOC103831987, LOC103832091, LOC103832128, LOC103832159, LOC103832260, LOC103832312, LOC103832344, LOC103832367, LOC103832387, LOC103832394, LOC103832409, LOC103832530, LOC103832531, LOC103832597, LOC103832625, LOC103832626, LOC103832628, LOC103832701, LOC103832757, LOC103832931, LOC103833041, LOC103833067, LOC103833071,
LOC103833234, LOC103833382, LOC103833398, LOC103833619, LOC103833620, LOC103833700, LOC103833729, LOC103833752, LOC103833754, LOC103833756, LOC103833786, LOC103833810, LOC103833822, LOC103833861, LOC103833923, LOC103834009, LOC103834012, LOC103834058, LOC103834076, LOC103834077, LOC103834176, LOC103834240, LOC103834308, LOC103834314, LOC103834322,
LOC103834431, LOC103834451, LOC103834454, LOC103834469, LOC103834490, LOC103834608, LOC103834611, LOC103834641, LOC103834675, LOC103834779, LOC103834789, LOC103834805, LOC103834822, LOC103834901, LOC103834902, LOC103834931, LOC103834992, LOC103835037, LOC103835058, LOC103835107, LOC103835159, LOC103835167, LOC103835183, LOC103835189, LOC103835231,
LOC103835475, LOC103835596, LOC103835781, LOC103835818, LOC103835946, LOC103836069, LOC103836137, LOC103836156, LOC103836281, LOC103836373, LOC103836389, LOC103836498, LOC103836593, LOC103836609, LOC103836644, LOC103836692, LOC103836735, LOC103836800, LOC103836840, LOC103836905, LOC103836991, LOC103837106, LOC103837241, LOC103837276, LOC103837281,
LOC103837302, LOC103837385, LOC103837413, LOC103837494, LOC103837505, LOC103837668, LOC103837708, LOC103837733, LOC103837920, LOC103837939, LOC103837985, LOC103837998, LOC103838000, LOC103838091, LOC103838177, LOC103838184, LOC103838217, LOC103838230, LOC103838414, LOC103838479, LOC103838526, LOC103838727, LOC103838778, LOC103838812, LOC103839092,
LOC103839112, LOC103839114, LOC103839150, LOC103839168, LOC103839182, LOC103839281, LOC103839295, LOC103839407, LOC103839487, LOC103839530, LOC103839610, LOC103839655, LOC103839781, LOC103839843, LOC103840048, LOC103840147, LOC103840160, LOC103840213, LOC103840215, LOC103840254, LOC103840369, LOC103840383, LOC103840432, LOC103840466, LOC103840590,
LOC103840666, LOC103840676, LOC103840685, LOC103840741, LOC103840815, LOC103840882, LOC103840992, LOC103841016, LOC103841125, LOC103841140, LOC103841186, LOC103841193, LOC103841258, LOC103841269, LOC103841302, LOC103841331, LOC103841434, LOC103841464, LOC103841487, LOC103841501, LOC103841560, LOC103841616, LOC103841635, LOC103841656, LOC103841719,
LOC103841817, LOC103841833, LOC103841863, LOC103841892, LOC103841911, LOC103842016, LOC103842074, LOC103842078, LOC103842088, LOC103842263, LOC103842372, LOC103842391, LOC103842410, LOC103842509, LOC103842619, LOC103842748, LOC103842771, LOC103842807, LOC103842808, LOC103842822, LOC103842826, LOC103842910, LOC103842914, LOC103842917, LOC103843016,
LOC103843113, LOC103843115, LOC103843140, LOC103843225, LOC103843245, LOC103843264, LOC103843311, LOC103843322, LOC103843333, LOC103843353, LOC103843451, LOC103843476, LOC103843542, LOC103843559, LOC103843563, LOC103843633, LOC103843765, LOC103843781, LOC103843791, LOC103843833, LOC103843834, LOC103843878, LOC103843974, LOC103843977, LOC103843990,
LOC103844004, LOC103844057, LOC103844096, LOC103844097, LOC103844131, LOC103844212, LOC103844417, LOC103844473, LOC103844498, LOC103844530, LOC103844665, LOC103844671, LOC103844698, LOC103844759, LOC103844815, LOC103844853, LOC103844941, LOC103844991, LOC103845016, LOC103845143, LOC103845286, LOC103845456, LOC103845521, LOC103845578, LOC103845739,
LOC103845962, LOC103845999, LOC103846271, LOC103846288, LOC103846409, LOC103846423, LOC103846425, LOC103846441, LOC103846529, LOC103846574, LOC103846634, LOC103846654, LOC103846657, LOC103846735, LOC103846818, LOC103846839, LOC103846840, LOC103846880, LOC103847005, LOC103847083, LOC103847174, LOC103847189, LOC103847247, LOC103847251, LOC103847253,
LOC103847404, LOC103847489, LOC103847508, LOC103847726, LOC103847758, LOC103847821, LOC103847896, LOC103847919, LOC103848040, LOC103848068, LOC103848108, LOC103848130, LOC103848154, LOC103848212, LOC103848463, LOC103848506, LOC103848559, LOC103848597, LOC103848817, LOC103848936, LOC103848960, LOC103848975, LOC103848987, LOC103849036, LOC103849095,
LOC103849218, LOC103849353, LOC103849421, LOC103849434, LOC103849555, LOC103849633, LOC103849712, LOC103849715, LOC103849730, LOC103849778, LOC103849821, LOC103849829, LOC103849915, LOC103849965, LOC103850059, LOC103850068, LOC103850196, LOC103850228, LOC103850259, LOC103850320, LOC103850418, LOC103850449, LOC103850606, LOC103850666, LOC103850718,
LOC103850825, LOC103850835, LOC103850950, LOC103851050, LOC103851063, LOC103851064, LOC103851078, LOC103851156, LOC103851192, LOC103851208, LOC103851274, LOC103851343, LOC103851379, LOC103851460, LOC103851503, LOC103851516, LOC103851558, LOC103851635, LOC103851698, LOC103851704, LOC103851746, LOC103851760, LOC103851769, LOC103851810, LOC103851841,
LOC103851852, LOC103851858, LOC103851902, LOC103851951, LOC103852011, LOC103852102, LOC103852126, LOC103852203, LOC103852309, LOC103852320, LOC103852354, LOC103852431, LOC103852520, LOC103852620, LOC103852702, LOC103852713, LOC103852714, LOC103852736, LOC103852861, LOC103852878, LOC103852894, LOC103852895, LOC103852971, LOC103853254, LOC103853331,
LOC103853339, LOC103853354, LOC103853470, LOC103853570, LOC103853601, LOC103853668, LOC103853691, LOC103853727, LOC103853791, LOC103853933, LOC103854001, LOC103854168, LOC103854200, LOC103854201, LOC103854202, LOC103854331, LOC103854378, LOC103854480, LOC103854647, LOC103854662, LOC103854701, LOC103854910, LOC103855033, LOC103855043, LOC103855082,
LOC103855102, LOC103855188, LOC103855216, LOC103855228, LOC103855271, LOC103855315, LOC103855400, LOC103855401, LOC103855527, LOC103855678, LOC103855684, LOC103855751, LOC103855762, LOC103855875, LOC103855902, LOC103855905, LOC103855920, LOC103855948, LOC103855990, LOC103856052, LOC103856088, LOC103856136, LOC103856347, LOC103856371, LOC103856440,
LOC103856453, LOC103856465, LOC103856477, LOC103856478, LOC103856529, LOC103856620, LOC103856883, LOC103856898, LOC103856928, LOC103856960, LOC103857009, LOC103857059, LOC103857097, LOC103857100, LOC103857129, LOC103857339, LOC103857605, LOC103857670, LOC103857814, LOC103857825, LOC103857849, LOC103857995, LOC103858003, LOC103858015, LOC103858049,
LOC103858057, LOC103858113, LOC103858148, LOC103858189, LOC103858239, LOC103858275, LOC103858312, LOC103858345, LOC103858346, LOC103858394, LOC103858400, LOC103858422, LOC103858494, LOC103858515, LOC103858516, LOC103858722, LOC103858741, LOC103858881, LOC103858884, LOC103858898, LOC103858904, LOC103858913, LOC103859009, LOC103859039, LOC103859054,
LOC103859086, LOC103859126, LOC103859147, LOC103859157, LOC103859276, LOC103859282, LOC103859391, LOC103859419, LOC103859592, LOC103859620, LOC103859656, LOC103859682, LOC103859748, LOC103859771, LOC103859797, LOC103859940, LOC103859955, LOC103859965, LOC103859971, LOC103860118, LOC103860136, LOC103860241, LOC103860319, LOC103860359, LOC103860466,
LOC103860504, LOC103860570, LOC103860594, LOC103860679, LOC103860710, LOC103860721, LOC103860767, LOC103860854, LOC103860905, LOC103861074, LOC103861085, LOC103861133, LOC103861338, LOC103861407, LOC103861419, LOC103861422, LOC103861458, LOC103861498, LOC103861586, LOC103861811, LOC103861899, LOC103862026, LOC103862084, LOC103862135, LOC103862178,
LOC103862237, LOC103862251, LOC103862423, LOC103862543, LOC103862565, LOC103862668, LOC103862700, LOC103862725, LOC103862766, LOC103862768, LOC103862837, LOC103862875, LOC103862908, LOC103862920, LOC103863062, LOC103863070, LOC103863203, LOC103863215, LOC103863384, LOC103863478, LOC103863504, LOC103863534, LOC103863622, LOC103863699, LOC103863724,
LOC103863752, LOC103863769, LOC103864006, LOC103864032, LOC103864072, LOC103864174, LOC103864209, LOC103864253, LOC103864254, LOC103864256, LOC103864284, LOC103864328, LOC103864545, LOC103864599, LOC103864690, LOC103864709, LOC103864772, LOC103864957, LOC103864982, LOC103865176, LOC103865260, LOC103865288, LOC103865352, LOC103865358, LOC103865504,
LOC103865538, LOC103865560, LOC103865677, LOC103865808, LOC103865840, LOC103865879, LOC103865884, LOC103865886, LOC103865902, LOC103865966, LOC103866052, LOC103866119, LOC103866331, LOC103866369, LOC103866447, LOC103866514, LOC103866515, LOC103866555, LOC103866592, LOC103866595, LOC103866630, LOC103866674, LOC103866796, LOC103866853, LOC103866911,
LOC103866919, LOC103867043, LOC103867290, LOC103867418, LOC103867487, LOC103867490, LOC103867508, LOC103867513, LOC103867584, LOC103867654, LOC103867658, LOC103867723, LOC103867853, LOC103867896, LOC103867897, LOC103867954, LOC103868029, LOC103868044, LOC103868098, LOC103868099, LOC103868254, LOC103868286, LOC103868326, LOC103868376, LOC103868468,
LOC103868531, LOC103868774, LOC103868783, LOC103868785, LOC103868810, LOC103868817, LOC103868824, LOC103868850, LOC103868856, LOC103868865, LOC103868869, LOC103868918, LOC103869115, LOC103869199, LOC103869282, LOC103869297, LOC103869327, LOC103869372, LOC103869531, LOC103869553, LOC103869556, LOC103869616, LOC103869643, LOC103869752, LOC103869808,
LOC103869820, LOC103869969, LOC103869972, LOC103869991, LOC103870005, LOC103870128, LOC103870323, LOC103870338, LOC103870483, LOC103870606, LOC103870672, LOC103870723, LOC103870734, LOC103870772, LOC103870895, LOC103870898, LOC103870901, LOC103871023, LOC103871129, LOC103871191, LOC103871192, LOC103871301, LOC103871318, LOC103871376, LOC103871430,
LOC103871450, LOC103871487, LOC103871541, LOC103871618, LOC103871647, LOC103871688, LOC103871696, LOC103871709, LOC103871765, LOC103871949, LOC103871952, LOC103871961, LOC103872028, LOC103872045, LOC103872051, LOC103872115, LOC103872150, LOC103872204, LOC103872229, LOC103872262, LOC103872313, LOC103872452, LOC103872483, LOC103872597, LOC103872712,
LOC103872734, LOC103872765, LOC103872803, LOC103872817, LOC103872954, LOC103872964, LOC103873022, LOC103873080, LOC103873146, LOC103873371, LOC103873476, LOC103873487, LOC103873508, LOC103873555, LOC103873570, LOC103873652, LOC103873669, LOC103873685, LOC103873773, LOC103873776, LOC103873785, LOC103873789, LOC103873793, LOC103873794, LOC103873822,
LOC103873825, LOC103873829, LOC103873831, LOC103873915, LOC103873972, LOC103874039, LOC103874063, LOC103874109, LOC103874255, LOC103874298, LOC103874374, LOC103874376, LOC103874418, LOC103874438, LOC103874445, LOC103874466, LOC103874481, LOC103874490, LOC103874534, LOC103874669, LOC103874723, LOC103874798, LOC103874804, LOC103874922, LOC103875057,
LOC103875175, LOC103875183, LOC103875248, LOC103875292, LOC103875346, LOC103875387, LOC103875409, LOC103875419, MIR5721, TRNAC-GCA, TRNAD-GUC, TRNAG-GCC, TRNAG-UCC, TRNAM-CAU, TRNAP-CGG, TRNAQ-CUG, TRNAR-ACG, TRNAR-UCG, TRNAS-AGA, TRNAT-AGU, TRNAV-AAC, TRNAW-CCA, TRNAY-GUA
